Protein lipoylation via endogenous pathway in Hymenobacter jeollabukensis

Class: Protein modification. Proteins placed by automatic annotation (unreviewed entries).

Sub-pathway: protein N(6)-(lipoyl)lysine from octanoyl-[acyl-carrier-protein]
Step 1 of 2: lipoyl(octanoyl) transferase (EC 2.3.1.181). Genes: lipB (FDY95_06220, A0A5R8WUC9)
  octanoyl-[ACP] + L-lysyl-[protein] = N(6)-octanoyl-L-lysyl-[protein] + holo-[ACP] + H(+) [RHEA:17665]
Step 2 of 2: lipoyl synthase (EC 2.8.1.8). Genes: lipA (FDY95_08465, A0A5R8WS95)
  [[Fe-S] cluster scaffold protein carrying a second [4Fe-4S](2+) cluster] + N(6)-octanoyl-L-lysyl-[protein] + 2 oxidized [2Fe-2S]-[ferredoxin] + 2 S-adenosyl-L-methionine + 4 H(+) = [[Fe-S] cluster scaffold protein] + N(6)-[(R)-dihydrolipoyl]-L-lysyl-[protein] + 4 Fe(3+) + 2 hydrogen sulfide + 2 5'-deoxyadenosine + 2 L-methionine + 2 reduced [2Fe-2S]-[ferredoxin] [RHEA:16585]
